Cysteine Metabolism in Lentibacillus halodurans CGMCC 1 3702
Subsystem of EMBL GEMs Lentibacillus halodurans CGMCC 1 3702, a genome-scale metabolic model of Lentibacillus halodurans CGMCC 1 3702. It holds 13 reactions and 16 genes.
The model file names no subsystems; reactions are grouped by the subsystem or pathway that their identifiers have in BiGG, VMH, KEGG or MetaCyc, so a group may be only a fragment of its pathway.

1. Alanyl aminopeptidase (cys-gly) (AMPTASECG), EC 3.4.13.18
   Cys-Gly + H2O → L-Cysteine + Glycine  (cytosol)
   Genes: WP_090231963.1 or WP_090232376.1

2. Cysteine synthase  Thiosulfate (AHSERL4), EC 2.5.1.47, 2.5.1.49, 4.2.99.8
   O-Acetyl-L-serine + Reduced thioredoxin + Thiosulfate ⇌ Acetate + L-Cysteine + H+ + Sulfite + Oxidized thioredoxin  (cytosol)
   Genes: WP_090240614.1

3. Cysteine Desulfhydrase (CYSDS), EC 4.4.1.8
   L-Cysteine + H2O → Hydrogen sulfide + Ammonium + Pyruvate  (cytosol)
   Genes: WP_090235622.1

4. Cysteine synthase (CYSS), EC 2.5.1.65
   O-Acetyl-L-serine + Hydrogen sulfide → Acetate + L-Cysteine + H+  (cytosol)
   Genes: WP_090232743.1 or WP_090235614.1

5. Cysteine desulfurase (CYSDSF)
   L-Cysteine → L-Alanine + Sulfur  (cytosol)
   Genes: WP_090231963.1

6. Cysteine transaminase (CYSTA), EC 2.6.1.3
   2-Oxoglutarate + L-Cysteine ⇌ L-Glutamate + Mercaptopyruvate  (cytosol)
   Genes: WP_090237920.1

7. Cysteine synthase (CYSS_2), EC 2.5.1.47, 2.5.1.65
   O-Acetyl-L-serine + Hydrogen sulfide → Acetate + L-Cysteine  (cytosol)
   Genes: WP_090240614.1

8. Sulfate adenyltransferase (SADT2), EC 2.7.7.4
   ATP + GTP + H2O + Sulfate → Adenosine 5'-phosphosulfate + GDP + Phosphate + Diphosphate  (cytosol)
   Genes: WP_090240875.1

9. Adenylyl-sulfate kinase (ADSK), EC 2.7.1.25
   Adenosine 5'-phosphosulfate + ATP → ADP + H+ + 3'-Phosphoadenylyl sulfate  (cytosol)
   Genes: WP_090236010.1 or WP_090236072.1

10. Phosphoadenylyl-sulfate reductase (thioredoxin) (PAPSR), EC 1.8.4.8
   3'-Phosphoadenylyl sulfate + Reduced thioredoxin → 2 H+ + Adenosine 3',5'-bisphosphate + Sulfite + Oxidized thioredoxin  (cytosol)
   Genes: WP_090234033.1 or WP_090239107.1

11. 3',5'-bisphosphate nucleotidase (BPNT), EC 3.1.3.7
   H2O + Adenosine 3',5'-bisphosphate → AMP + Phosphate  (cytosol)
   Genes: WP_090236075.1

12. Serine O-acetyltransferase (SERAT), EC 2.3.1.30
   Acetyl-CoA + L-Serine ⇌ O-Acetyl-L-serine + CoA  (cytosol)
   Genes: WP_090233558.1 or WP_090240836.1

13. O-acetyl-L-serine sulfhydrylase (SLCYSS), EC 2.5.1.47
   O-Acetyl-L-serine + Thiosulfate → Acetate + S-Sulfo-L-cysteine  (cytosol)
   Genes: WP_090233100.1 or WP_090240614.1